One subsystem of 1499973.35 (emmamglass/ProbioticsAndWomensHealth), a genome-scale metabolic model of Escherichia marmotae: 5 reactions and 10 genes.
The model file names no subsystems; reactions are grouped by the subsystem or pathway that their identifiers have in BiGG, VMH, KEGG or MetaCyc, so a group may be only a fragment of its pathway.
Gene identifiers with a prefix, such as ema:C1192_00380, appear to be sequence matches in KEGG and can belong to other species.

reaction | equation | compartment | EC | gene rule | PMID
rxn07486 | L-Ascorbate + Protein N-pros-phosphohistidine <-> L-Ascorbate 6-phosphate + Protein histidine | cytosol | 2.7.1.69 | ema:C1192_00380 or ema:C1192_00390 or ema:C1192_19005 or ema:C1192_19015 or ema:C1192_00385 or bcir:C2I06_15950 or ema:C1192_19010 | -
L-ascorbate 6-phosphate lactonase | H2O + L-Ascorbate 6-phosphate <-> 3-keto-L-gulonate-6-phosphate | cytosol | 3.1.1.- | ema:C1192_19020 | -
D-galactarate hydro-lyase | D-Mucic acid -> H2O + 5-Dehydro-4-deoxy-D-glucarate | cytosol | 4.2.1.42 | ema:C1192_19995 | -
5-Dehydro-4-deoxy-D-glucarate tartronate-semialdehyde-lyase | 5-Dehydro-4-deoxy-D-glucarate <-> Pyruvate + Tartronate semialdehyde | cytosol | 4.1.2.20 | ema:C1192_19985 | -
rxn02346 | Pyruvate + Tartronate semialdehyde <-> 2-Dehydro-3-deoxy-D-glucarate | cytosol | 4.1.2.20 | ema:C1192_19985 | -

Genes: ema:C1192_00380, ema:C1192_00390, ema:C1192_19005, ema:C1192_19015, ema:C1192_00385, bcir:C2I06_15950, ema:C1192_19010, ema:C1192_19020, ema:C1192_19985, ema:C1192_19995

Subsystem: Ascorbate and aldarate metabolism